MapMan bin: Coenzyme metabolism > pyridoxalphosphate biosynthesis > pyridoxal 5'-phosphate synthase complex > synthase component
Species: Acer truncatum
Database: MapMan bin assignment (PLAZA 5.0)
Identifier: 7.7.1.1
Parent bin: Coenzyme metabolism > pyridoxalphosphate biosynthesis > pyridoxal 5'-phosphate synthase complex

Genes assigned to this bin (3):
- Atru.chr1.3304
- Atru.chr8.2244
- Atru.chr3.4213
